Glyoxylate and dicarboxylate metabolism in Microlunatus phosphovorus NM 1
Subsystem of EMBL GEMs Microlunatus phosphovorus NM 1, a genome-scale metabolic model of Microlunatus phosphovorus NM 1. It holds 3 reactions and 4 genes.
The model file names no subsystems; reactions are grouped by the subsystem or pathway that their identifiers have in BiGG, VMH, KEGG or MetaCyc, so a group may be only a fragment of its pathway.

1. Glycolate oxidase, EC 1.1.3.15
   Glycolate + O2 => Glyoxylate + Hydrogen peroxide  (cytosol)
   Genes: WP_013864572.1 or WP_013865089.1

2. Glyoxylate oxidase
   Glyoxylate + H2O + NAD+ => 2 H+ + NADH + Oxalate  (cytosol)
   Genes: WP_013863778.1

3. Glycine oxidase, EC 1.4.3.19, 1.4.3.3
   Glycine + H2O + O2 => Glyoxylate + Hydrogen peroxide + Ammonium  (cytosol)
   Genes: WP_013863325.1